Organism: Puccinia coronata f. sp. avenae. Proteins placed by automatic annotation (unreviewed entries).

Other members. Genes: PCANC_03440 (A0A2N5VHX8)

Pathway: urate degradation (purine metabolism) in Puccinia coronata f. sp. avenae.
